CoA synthesis in Brachyspira aalborgi PC3053II
Subsystem of AGORA2 Brachyspira aalborgi PC3053II, a genome-scale metabolic model of Brachyspira aalborgi PC3053II, version 2.01. It holds 9 reactions and 5 genes.

1. 2 dehydropantoate 2 reductase (DPRr), EC 1.1.1.169
   2-Dehydropantoate + H+ + NADPH <-> NADP+ + (R)-Pantoate  (cytosol)
   Genes: Brachyspira_aalborgi_PC3053II__.RAST.CDS.1982

2. Pantothenate Kinase (PNTK), EC 2.7.1.33
   ATP + (R)-Pantothenate -> D-4-Phosphopantothenate + ADP + H+  (cytosol)
   Genes: Brachyspira_aalborgi_PC3053II__.RAST.CDS.668

3. Phosphopantothenate-Cysteine Ligase (PPNCL3), EC 6.3.2.-, 6.3.2.5
   D-4-Phosphopantothenate + ATP + L-cysteine -> N-((R)-4-Phosphopantothenoyl)-L-cysteine + AMP + H+ + Diphosphate  (cytosol)
   Genes: Brachyspira_aalborgi_PC3053II__.RAST.CDS.591

4. Phosphopantothenoylcysteine Decarboxylase (PPCDC), EC 4.1.1.36
   N-((R)-4-Phosphopantothenoyl)-L-cysteine + H+ -> CO2 + Pantetheine 4-phosphate  (cytosol)
   Genes: Brachyspira_aalborgi_PC3053II__.RAST.CDS.591 and Brachyspira_aalborgi_PC3053II__.RAST.CDS.591

5. Phosphopantetheine Adenylyltransferase (Ec 2.7.7.3) (PTPAT)
   ATP + H+ + Pantetheine 4-phosphate -> Dephospho-CoA + Diphosphate  (cytosol)
   Genes: Brachyspira_aalborgi_PC3053II__.RAST.CDS.576

6. Dephospho Coenzyme A Kinase (DPCOAK), EC 2.7.1.24
   ATP + Dephospho-CoA -> ADP + CoA + H+  (cytosol)
   Genes: Brachyspira_aalborgi_PC3053II__.RAST.CDS.1067

7. (R)-4-Phosphopantothenate:L-Cysteine Ligase Ec:6.3.2.5 (r0671)
   D-4-Phosphopantothenate + CTP + L-cysteine -> N-((R)-4-Phosphopantothenoyl)-L-cysteine + CMP + H+ + Diphosphate  (cytosol)
   Genes: Brachyspira_aalborgi_PC3053II__.RAST.CDS.591

8. acyl-carrier protein synthase (ACPS1), EC 2.7.8.7
   apoprotein + CoA -> acyl carrier protein + H+ + adenosine 3,5-bismonophosphate(4-)  (cytosol)

9. [acyl-carrier-protein] phosphodiesterase (ACPpds), EC 3.1.4.14
   acyl carrier protein + H2O -> apoprotein + H+ + Pantetheine 4-phosphate  (cytosol)